CMP-KDO biosynthesis II (from D-arabinose 5-phosphate)

Organism: Oryza longistaminata
Source: Plant Reactome R-OLO-1119532; GO: purine deoxyribonucleotide biosynthetic process (GO:0009153)

Inferred computationally, by protein orthology, from the curated rice pathway; names of forms and residue numbers follow that pathway's proteins.

Parent pathway: Carbohydrate metabolism

Steps (the source gives no order):

Reaction 1: 2-dehydro-3-deoxyphosphooctonate aldolase
D-arabinose 5-phosphate + H2O + PEP => 3-deoxy-D-manno-octulosonate 8-P + Pi
Takes place in: cytosol
Enzyme or catalyst: KN538823.1_FG004, 3-deoxy-8-phosphooctulonate synthase activity (EC 2.5.1.55)
Where:
  D-arabinose 5-phosphate = aldehydo-D-arabinose 5-phosphate
  PEP = phosphonatoenolpyruvate
  3-deoxy-D-manno-octulosonate 8-P = 8-phospho-3-deoxy-D-manno-oct-2-ulosonic acid

Reaction 2: 3-deoxy-manno-octulosonate cytidylyltransferase
3-deoxy-D-manno-octulosonate + CTP => CMP-3-deoxy-D-manno-octulosonate + PPi
Takes place in: cytosol
Enzyme or catalyst: KN539122.1_FG003, 3-deoxy-manno-octulosonate cytidylyltransferase activity (EC 2.7.7.38)
Where:
  3-deoxy-D-manno-octulosonate = keto-3-deoxy-D-manno-octulosonic acid
  CMP-3-deoxy-D-manno-octulosonate = CMP-3-deoxy-alpha-D-manno-octulosonic acid

Members (2): KN538823.1_FG004, KN539122.1_FG003